UMP biosynthesis via de novo pathway in Shewanella atlantica

Class: Pyrimidine metabolism. Proteins placed by automatic annotation (unreviewed entries).

Sub-pathway: (S)-dihydroorotate from bicarbonate
Step 1 of 3: carbamoyl-phosphate synthase (glutamine-hydrolyzing) (EC 6.3.5.5); glutaminase (EC 3.5.1.2). Genes: carA (EKG39_10960, A0A3S0LDK7)
  hydrogencarbonate + L-glutamine + 2 ATP + H2O = carbamoyl phosphate + L-glutamate + 2 ADP + phosphate + 2 H(+) [RHEA:18633]
  L-glutamine + H2O = L-glutamate + NH4(+) [RHEA:15889]
Step 1 of 3: carbamoyl-phosphate synthase (glutamine-hydrolyzing) (EC 6.3.5.5); carbamoyl-phosphate synthase (ammonia) (EC 6.3.4.16). Genes: carB (EKG39_10955, A0A431WBL6)
  hydrogencarbonate + L-glutamine + 2 ATP + H2O = carbamoyl phosphate + L-glutamate + 2 ADP + phosphate + 2 H(+) [RHEA:18633]
  hydrogencarbonate + NH4(+) + 2 ATP = carbamoyl phosphate + 2 ADP + phosphate + 2 H(+) [RHEA:18029]
Step 2 of 3: aspartate carbamoyltransferase (EC 2.1.3.2). Genes: pyrB (EKG39_03995, A0A431WH75)
  carbamoyl phosphate + L-aspartate = N-carbamoyl-L-aspartate + phosphate + H(+) [RHEA:20013]
Step 3 of 3: dihydroorotase (EC 3.5.2.3). Genes: pyrC (EKG39_16875, A0A431W2V0)
  (S)-dihydroorotate + H2O = N-carbamoyl-L-aspartate + H(+) [RHEA:24296]

Sub-pathway: orotate from (S)-dihydroorotate (quinone route)
Step 1 of 1: dihydroorotate dehydrogenase (quinone) (EC 1.3.5.2). Genes: pyrD (EKG39_05840, A0A3S0KL00)
  (S)-dihydroorotate + a quinone = orotate + a quinol [RHEA:30187]

Sub-pathway: UMP from orotate
Step 1 of 2: orotate phosphoribosyltransferase (EC 2.4.2.10). Genes: pyrE (EKG39_17335, A0A431W1M2)
  orotidine 5'-phosphate + diphosphate = orotate + 5-phospho-alpha-D-ribose 1-diphosphate [RHEA:10380]
Step 2 of 2: orotidine-5'-phosphate decarboxylase (EC 4.1.1.23). Genes: pyrF (EKG39_06790, A0A3S0IIR9)
  orotidine 5'-phosphate + H(+) = UMP + CO2 [RHEA:11596]
